Tetrahydrofolate interconversion in Solilutibacter tolerans

Class: One-carbon metabolism. Proteins placed by automatic annotation (unreviewed entries).

Member: glycine hydroxymethyltransferase (EC 2.1.2.1). Genes: glyA (SAMN05421546_0189, A0A1N6NAZ6)
  (6R)-5,10-methylene-5,6,7,8-tetrahydrofolate + glycine + H2O = (6S)-5,6,7,8-tetrahydrofolate + L-serine [RHEA:15481]
Member: methylenetetrahydrofolate reductase (NADH) (EC 1.5.1.54); methylenetetrahydrofolate reductase [NAD(P)H] (EC 1.5.1.20). Genes: SAMN05421546_1583 (A0A1N6U8G6)
  (6S)-5-methyl-5,6,7,8-tetrahydrofolate + NAD(+) = (6R)-5,10-methylene-5,6,7,8-tetrahydrofolate + NADH + H(+) [RHEA:19821]
Member: methenyltetrahydrofolate cyclohydrolase (EC 3.5.4.9); methylenetetrahydrofolate dehydrogenase (NADP(+)) (EC 1.5.1.5). Genes: folD (SAMN05421546_2341, A0A1N6XTP6)
  (6R)-5,10-methenyltetrahydrofolate + H2O = (6R)-10-formyltetrahydrofolate + H(+) [RHEA:23700]
  (6R)-5,10-methylene-5,6,7,8-tetrahydrofolate + NADP(+) = (6R)-5,10-methenyltetrahydrofolate + NADPH [RHEA:22812]
